Pathway: Aminoacyl-tRNA biosynthesis - Penaeus japonicus (kuruma prawn)
KEGG pathway pja00970
Organism: Penaeus japonicus (kuruma prawn) (Eukaryotes > Animals > other Arthropods > Crustaceans)
Derived from the reference map by orthology, which does not show that the pathway is active here.
Class: Genetic Information Processing > Translation

Reactions:
L-Arginine => L-Arginyl-tRNA(Arg). ATP + L-Arginine + tRNA(Arg) <=> AMP + Diphosphate + L-Arginyl-tRNA(Arg) (R03646, EC 6.1.1.19). Catalysed by arginyl-tRNA synthetase: 122246207.
L-Asparagine => L-Asparaginyl-tRNA(Asn). ATP + L-Asparagine + tRNA(Asn) <=> AMP + Diphosphate + L-Asparaginyl-tRNA(Asn) (R03648, EC 6.1.1.22). Catalysed by asparaginyl-tRNA synthetase: AsnRS-m (122254384).
L-Asparaginyl-tRNA(Asn) => L-Aspartyl-tRNA(Asn). L-Asparaginyl-tRNA(Asn) + L-Glutamate + Orthophosphate + ADP <=> L-Aspartyl-tRNA(Asn) + L-Glutamine + ATP + H2O (R04212, EC 6.3.5.6). Catalysed by aspartyl-tRNA(Asn)/glutamyl-tRNA(Gln) amidotransferase subunit A: GatA (122253236); aspartyl-tRNA(Asn)/glutamyl-tRNA(Gln) amidotransferase subunit B: GatB (122262926); aspartyl-tRNA(Asn)/glutamyl-tRNA(Gln) amidotransferase subunit C: GatC (122257541).
L-Cysteine => L-Cysteinyl-tRNA(Cys). ATP + L-Cysteine + tRNA(Cys) <=> AMP + Diphosphate + L-Cysteinyl-tRNA(Cys) (R03650, EC 6.1.1.16). Catalysed by cysteinyl-tRNA synthetase: CysRS-m (122257088).
L-Glutamine => Glutaminyl-tRNA. ATP + L-Glutamine + tRNA(Gln) <=> AMP + Diphosphate + Glutaminyl-tRNA (R03652, EC 6.1.1.18). Catalysed by glutaminyl-tRNA synthetase: 122246768, GlnRS (122247956).
Glutaminyl-tRNA => L-Glutamyl-tRNA(Gln). Glutaminyl-tRNA + L-Glutamate + Orthophosphate + ADP <=> L-Glutamyl-tRNA(Gln) + L-Glutamine + ATP + H2O (R03905, EC 6.3.5.7). Catalysed by aspartyl-tRNA(Asn)/glutamyl-tRNA(Gln) amidotransferase subunit A: GatA; aspartyl-tRNA(Asn)/glutamyl-tRNA(Gln) amidotransferase subunit B: GatB; aspartyl-tRNA(Asn)/glutamyl-tRNA(Gln) amidotransferase subunit C: GatC.
Glycine => Glycyl-tRNA(Gly). ATP + Glycine + tRNA(Gly) <=> AMP + Diphosphate + Glycyl-tRNA(Gly) (R03654, EC 6.1.1.14). Catalysed by glycyl-tRNA synthetase: GlyRS (122243374).
L-Histidine => L-Histidyl-tRNA(His). ATP + L-Histidine + tRNA(His) <=> AMP + Diphosphate + L-Histidyl-tRNA(His) (R03655, EC 6.1.1.21). Catalysed by histidyl-tRNA synthetase: HisRS (122265065).
L-Isoleucine => L-Isoleucyl-tRNA(Ile). ATP + L-Isoleucine + tRNA(Ile) <=> AMP + Diphosphate + L-Isoleucyl-tRNA(Ile) (R03656, EC 6.1.1.5). Catalysed by isoleucyl-tRNA synthetase: IleRS-m (122244969).
L-Lysine => L-Lysyl-tRNA. ATP + L-Lysine + tRNA(Lys) <=> AMP + Diphosphate + L-Lysyl-tRNA (R03658, EC 6.1.1.6). Catalysed by lysyl-tRNA synthetase, class II: LysRS (122249507).
L-Methionine => L-Methionyl-tRNA. ATP + L-Methionine + tRNA(Met) <=> AMP + Diphosphate + L-Methionyl-tRNA (R03659, EC 6.1.1.10). Catalysed by methionyl-tRNA synthetase: MetRS (122257614), MetRS-m (122265103).
L-Methionyl-tRNA + 10-Formyltetrahydrofolate <=> Tetrahydrofolate + N-Formylmethionyl-tRNA (R03940, EC 2.1.2.9). Catalysed by methionyl-tRNA formyltransferase: 122243792.
L-Phenylalanine => L-Phenylalanyl-tRNA(Phe). ATP + L-Phenylalanine + tRNA(Phe) <=> AMP + Diphosphate + L-Phenylalanyl-tRNA(Phe) (R03660, EC 6.1.1.20). Catalysed by phenylalanyl-tRNA synthetase alpha chain: alpha-PheRS (122263735); phenylalanyl-tRNA synthetase beta chain: beta-PheRS (122255589).
L-Proline => L-Prolyl-tRNA(Pro). ATP + L-Proline + tRNA(Pro) <=> AMP + Diphosphate + L-Prolyl-tRNA(Pro) (R03661, EC 6.1.1.15). Catalysed by prolyl-tRNA synthetase: ProRS-m (122245504); bifunctional glutamyl/prolyl-tRNA synthetase: GluProRS (122250316).
L-Threonine => L-Threonyl-tRNA(Thr). ATP + L-Threonine + tRNA(Thr) <=> AMP + Diphosphate + L-Threonyl-tRNA(Thr) (R03663, EC 6.1.1.3). Catalysed by threonyl-tRNA synthetase: ThrRS (122260123).
L-Tryptophan => L-Tryptophanyl-tRNA(Trp). ATP + L-Tryptophan + tRNA(Trp) <=> AMP + Diphosphate + L-Tryptophanyl-tRNA(Trp) (R03664, EC 6.1.1.2). Catalysed by tryptophanyl-tRNA synthetase: TrpRS-m (122244847).
L-Aspartate => L-Aspartyl-tRNA(Asp). tRNA(Asp) + L-Aspartate + ATP <=> L-Aspartyl-tRNA(Asp) + Diphosphate + AMP (R05577, EC 6.1.1.12). Catalysed by aspartyl-tRNA synthetase: AspRS-m (122251222); aspartyl-tRNA synthetase: AspRS (122251282).
L-Glutamate => L-Glutamyl-tRNA(Glu). tRNA(Glu) + L-Glutamate + ATP <=> L-Glutamyl-tRNA(Glu) + Diphosphate + AMP (R05578, EC 6.1.1.17). Catalysed by glutamyl-tRNA synthetase: GluRS-m (122264815); bifunctional glutamyl/prolyl-tRNA synthetase: GluProRS.
L-Seryl-tRNA(Sec) => O-Phosphoseryl-tRNA(Sec). L-Seryl-tRNA(Sec) + ATP <=> O-Phosphoseryl-tRNA(Sec) + ADP (R08223, EC 2.7.1.164). Catalysed by O-phosphoseryl-tRNA(Sec) kinase: Pstk (122261727).
O-Phosphoseryl-tRNA(Sec) => L-Selenocysteinyl-tRNA(Sec). O-Phosphoseryl-tRNA(Sec) + Selenophosphoric acid + H2O <=> L-Selenocysteinyl-tRNA(Sec) + 2 Orthophosphate (R08224, EC 2.9.1.2). Catalysed by O-phospho-L-seryl-tRNASec:L-selenocysteinyl-tRNA synthase: SecS (122264188).

Other genes on the map:
TRNAY-GUA (147469293): tRNA-Tyr [K14236]
